A KEGG organism pathway
Organism: Thermobifida alba (Prokaryotes > Bacteria > Actinomycetota > Thermobifida)
Derived from the reference map by orthology, which does not show that the pathway is active here.
Only part of this genome's gene assignments is listed here.

Reaction sequence 1 (genes listed for only part of it)
1) Palmitoyl-CoA => trans-Hexadec-2-enoyl-CoA. Palmitoyl-CoA + FAD <=> trans-Hexadec-2-enoyl-CoA + FADH2 (R01279, EC 1.3.8.7). Catalysed by acyl-CoA dehydrogenase: FOF52_12705.
2) trans-Hexadec-2-enoyl-CoA <=> (S)-3-Hydroxyhexadecanoyl-CoA. Reaction R04738.
3) (S)-3-Hydroxyhexadecanoyl-CoA <=> 3-Oxopalmitoyl-CoA. Reaction R04737.
4) 3-Oxopalmitoyl-CoA <=> Tetradecanoyl-CoA + Acetyl-CoA. Tetradecanoyl-CoA + Acetyl-CoA <=> CoA + 3-Oxopalmitoyl-CoA (R03991, EC 2.3.1.16). Catalysed by acetyl-CoA acyltransferase: FOF52_03415.
5) Tetradecanoyl-CoA => trans-Tetradec-2-enoyl-CoA. Tetradecanoyl-CoA + FAD <=> trans-Tetradec-2-enoyl-CoA + FADH2 (R03990, EC 1.3.8.7). Catalysed by acyl-CoA dehydrogenase: FOF52_12705.
6) trans-Tetradec-2-enoyl-CoA <=> (S)-3-Hydroxytetradecanoyl-CoA. Reaction R04740.
7) (S)-3-Hydroxytetradecanoyl-CoA <=> 3-Oxotetradecanoyl-CoA. Reaction R04739.
8) 3-Oxotetradecanoyl-CoA <=> Lauroyl-CoA + Acetyl-CoA. Lauroyl-CoA + Acetyl-CoA <=> CoA + 3-Oxotetradecanoyl-CoA (R03858, EC 2.3.1.16). Catalysed by acetyl-CoA acyltransferase: FOF52_03415.
9) Lauroyl-CoA => 2-trans-Dodecenoyl-CoA. Lauroyl-CoA + FAD <=> 2-trans-Dodecenoyl-CoA + FADH2 (R03857, EC 1.3.8.7). Catalysed by acyl-CoA dehydrogenase: FOF52_12705.
10) 2-trans-Dodecenoyl-CoA <=> (S)-3-Hydroxydodecanoyl-CoA. Reaction R04170.
11) (S)-3-Hydroxydodecanoyl-CoA <=> 3-Oxododecanoyl-CoA. Reaction R04741.
12) 3-Oxododecanoyl-CoA <=> Decanoyl-CoA + Acetyl-CoA. Decanoyl-CoA + Acetyl-CoA <=> CoA + 3-Oxododecanoyl-CoA (R04742, EC 2.3.1.16). Catalysed by acetyl-CoA acyltransferase: FOF52_03415.
13) Decanoyl-CoA => trans-Dec-2-enoyl-CoA. Decanoyl-CoA + FAD <=> trans-Dec-2-enoyl-CoA + FADH2 (R04754, EC 1.3.8.7). Catalysed by acyl-CoA dehydrogenase: FOF52_12705.
14) trans-Dec-2-enoyl-CoA <=> (S)-Hydroxydecanoyl-CoA. Reaction R04744.
15) (S)-Hydroxydecanoyl-CoA <=> 3-Oxodecanoyl-CoA. Reaction R04743.
16) 3-Oxodecanoyl-CoA <=> Octanoyl-CoA + Acetyl-CoA. Octanoyl-CoA + Acetyl-CoA <=> CoA + 3-Oxodecanoyl-CoA (R03778, EC 2.3.1.16). Catalysed by acetyl-CoA acyltransferase: FOF52_03415.
17) Octanoyl-CoA => trans-Oct-2-enoyl-CoA. Octanoyl-CoA + FAD <=> trans-Oct-2-enoyl-CoA + FADH2 (R03777, EC 1.3.8.7). Catalysed by acyl-CoA dehydrogenase: FOF52_12705.
18) trans-Oct-2-enoyl-CoA <=> (S)-3-Hydroxyoctanoyl-CoA. Reaction R04746.
19) (S)-3-Hydroxyoctanoyl-CoA <=> 3-Oxooctanoyl-CoA. Reaction R04745.
20) 3-Oxooctanoyl-CoA <=> Hexanoyl-CoA + Acetyl-CoA. Hexanoyl-CoA + Acetyl-CoA <=> CoA + 3-Oxooctanoyl-CoA (R04747, EC 2.3.1.16). Catalysed by acetyl-CoA acyltransferase: FOF52_03415.
21) Hexanoyl-CoA => trans-Hex-2-enoyl-CoA. Hexanoyl-CoA + FAD <=> trans-Hex-2-enoyl-CoA + FADH2 (R04751, EC 1.3.8.7). Catalysed by acyl-CoA dehydrogenase: FOF52_12705.
22) trans-Hex-2-enoyl-CoA <=> (S)-Hydroxyhexanoyl-CoA. Reaction R04749.
23) (S)-Hydroxyhexanoyl-CoA <=> 3-Oxohexanoyl-CoA. Reaction R04748.
24) 3-Oxohexanoyl-CoA <=> Butanoyl-CoA + Acetyl-CoA. Acetyl-CoA + Butanoyl-CoA <=> CoA + 3-Oxohexanoyl-CoA (R01177, EC 2.3.1.16, 2.3.1.9). Catalysed by acetyl-CoA C-acetyltransferase: FOF52_05405, FOF52_05655, FOF52_12175, FOF52_18845, FOF52_19955; acetyl-CoA acyltransferase: FOF52_03415.
25) Butanoyl-CoA => Crotonoyl-CoA. Butanoyl-CoA + FAD <=> FADH2 + Crotonoyl-CoA (R01175, EC 1.3.8.7). Catalysed by acyl-CoA dehydrogenase: FOF52_12705.
26) Crotonoyl-CoA <=> (S)-3-Hydroxybutanoyl-CoA. Reaction R03026.
27) (S)-3-Hydroxybutanoyl-CoA <=> Acetoacetyl-CoA. Reaction R01975.
28) Acetoacetyl-CoA <=> Acetyl-CoA. 2 Acetyl-CoA <=> CoA + Acetoacetyl-CoA (R00238, EC 2.3.1.16, 2.3.1.9). Catalysed by acetyl-CoA C-acetyltransferase: FOF52_05405, FOF52_05655, FOF52_12175, FOF52_18845, FOF52_19955; acetyl-CoA acyltransferase: FOF52_03415.

Further reactions
  Hexadecanoic acid <=> Palmitoyl-CoA. ATP + Hexadecanoic acid + CoA <=> AMP + Palmitoyl-CoA + Diphosphate (R01280, EC 6.2.1.3). Catalysed by long-chain-fatty-acid---CoA ligase: FOF52_05500.
  Primary alcohol <=> Aldehyde. Primary alcohol + NAD+ <=> Aldehyde + NADH + H+ (R00623, EC 1.1.1.1). Catalysed by S-(hydroxymethyl)glutathione dehydrogenase / alcohol dehydrogenase: FOF52_03370.
  Aldehyde <=> Fatty acid. Aldehyde + NAD+ + H2O <=> Fatty acid + NADH + H+ (R00631, EC 1.2.1.3). Catalysed by aldehyde dehydrogenase (NAD+): FOF52_03460.

This pathway is Fatty acid degradation - Thermobifida alba.
KEGG pathway talx00071
Class: Metabolism > Lipid metabolism

Modules complete in this genome
  beta-Oxidation, acyl-CoA synthesis (M00086)
  beta-Oxidation (M00087)
